EMBL GEMs Crocosphaera watsonii WH 8501: Riboflavin metabolism
Organism: Crocosphaera watsonii WH 8501
3 reactions and 3 genes.
The model file names no subsystems; reactions are grouped by the subsystem or pathway that their identifiers have in BiGG, VMH, KEGG or MetaCyc, so a group may be only a fragment of its pathway.

1. ACP1 FMN (ACP1_FMN), EC 3.1.3.2
   FMN + H2O → Phosphate + Riboflavin  (cytosol)
   Genes: surE

2. GTP cyclohydrolase II (GTPCII)
   GTP + 3 H2O → Formate + 2 H+ + Diphosphate + 2 5 Diamino 6 hydroxy 4 5 phosphoribosylamino pyrimidine  (cytosol)
   Genes: ribBA

3. Diaminohydroxyphosphoribosylaminopyrimidine deaminase (DHPPDA)
   H+ + H2O + 2 5 Diamino 6 hydroxy 4 5 phosphoribosylamino pyrimidine → 5-Amino-6-(5'-phosphoribosylamino)uracil + Ammonium  (cytosol)
   Genes: WP_007307486.1